Organism: Brachypodium distachyon
Source: MapMan bin assignment (PLAZA 5.0)

Genes assigned to this bin (1):
- LOC100834141 (cycloeucalenol cycloisomerase)

MapMan bin: Lipid metabolism > phytosterol biosynthesis > plant sterol pathway > cyclopropylsterol isomerase (CPI)
Identifier: 5.5.1.8
Parent bin: Lipid metabolism > phytosterol biosynthesis > plant sterol pathway
